# Amino acid metabolism > degradation > gamma-aminobutyrate (GABA)

Organism: Helianthus annuus
Source: MapMan bin assignment (PLAZA 5.0)

Amino acid metabolism > degradation > gamma-aminobutyrate (GABA) > gamma-aminobutyric acid pyruvate transaminase (2):
HanXRQChr08g0214751 HanXRQChr14g0446441

Amino acid metabolism > degradation > gamma-aminobutyrate (GABA) > succinate formation (6):
- HanXRQChr11g0335841
- HanXRQChr13g0419821
- HanXRQChr07g0190661
- HanXRQChr11g0335861
- HanXRQChr11g0335851
- HanXRQChr07g0190721

Amino acid metabolism > degradation > gamma-aminobutyrate (GABA) > gamma-hydroxybutyrate formation (2):
HanXRQChr01g0013711, HanXRQChr10g0312421

Identifier: 4.2.2
Parent bin: Amino acid metabolism > degradation
Child terms with annotated genes: Amino acid metabolism > degradation > gamma-aminobutyrate (GABA) > gamma-aminobutyric acid pyruvate transaminase (2); Amino acid metabolism > degradation > gamma-aminobutyrate (GABA) > succinate formation (6); Amino acid metabolism > degradation > gamma-aminobutyrate (GABA) > gamma-hydroxybutyrate formation (2)
